Abscisic acid homeostasis

Organism: Triticum dicoccoides
Source: Plant Reactome R-TDI-9608520; GO: abscisic acid homeostasis (GO:1902265)

Inferred computationally, by protein orthology, from the curated rice pathway; names of forms and residue numbers follow that pathway's proteins.

Parent pathway: Hormone signaling, transport, and metabolism
Contains the pathways:
- Abscisic acid biosynthesis

Genes (sub-pathways included) (16): LOC119303474, LOC119303477, LOC119303737, LOC119307199, LOC119312128, LOC119312132, LOC119312419, LOC119330375, LOC119337006, LOC119337256, LOC119340240, TRIDC2AG033260, TRIDC2BG038380, TRIDC5AG004420, TRIDC5AG054610, TRIDC5BG058580